Organism: Penicillium nordicum. Proteins placed by automatic annotation (unreviewed entries).

Sub-pathway: L-histidine from 5-phospho-alpha-D-ribose 1-diphosphate
Step 1 of 9: ATP phosphoribosyltransferase (EC 2.4.2.17). Genes: ACN38_g2278 (A0A0M9WJ36)
  1-(5-phospho-beta-D-ribosyl)-ATP + diphosphate = 5-phospho-alpha-D-ribose 1-diphosphate + ATP [RHEA:18473]
Step 3 of 9: phosphoribosyl-AMP cyclohydrolase (EC 3.5.4.19); phosphoribosyl-ATP diphosphatase (EC 3.6.1.31); histidinol dehydrogenase (EC 1.1.1.23). Genes: ACN38_g1162 (A0A0M9WK48)
  1-(5-phospho-beta-D-ribosyl)-5'-AMP + H2O = 1-(5-phospho-beta-D-ribosyl)-5-[(5-phospho-beta-D-ribosylamino)methylideneamino]imidazole-4-carboxamide [RHEA:20049]
  1-(5-phospho-beta-D-ribosyl)-ATP + H2O = 1-(5-phospho-beta-D-ribosyl)-5'-AMP + diphosphate + H(+) [RHEA:22828]
  L-histidinol + 2 NAD(+) + H2O = L-histidine + 2 NADH + 3 H(+) [RHEA:20641]
Step 4 of 9: 1-(5-phosphoribosyl)-5-[(5-phosphoribosylamino)methylideneamino]imidazole-4-carboxamide isomerase (EC 5.3.1.16). Genes: ACN38_g2544 (A0A0N0RZM1)
  1-(5-phospho-beta-D-ribosyl)-5-[(5-phospho-beta-D-ribosylamino)methylideneamino]imidazole-4-carboxamide = 5-[(5-phospho-1-deoxy-D-ribulos-1-ylimino)methylamino]-1-(5-phospho-beta-D-ribosyl)imidazole-4-carboxamide [RHEA:15469]
Step 5 of 9: imidazole glycerol-phosphate synthase (EC 4.3.2.10); glutaminase (EC 3.5.1.2). Genes: ACN38_g6232 (A0A0M9WFH0)
  5-[(5-phospho-1-deoxy-D-ribulos-1-ylimino)methylamino]-1-(5-phospho-beta-D-ribosyl)imidazole-4-carboxamide + L-glutamine = D-erythro-1-(imidazol-4-yl)glycerol 3-phosphate + 5-amino-1-(5-phospho-beta-D-ribosyl)imidazole-4-carboxamide + L-glutamate + H(+) [RHEA:24793]
  L-glutamine + H2O = L-glutamate + NH4(+) [RHEA:15889]
Step 6 of 9: imidazoleglycerol-phosphate dehydratase (EC 4.2.1.19). Genes: ACN38_g8791 (A0A0M8P4P8)
  D-erythro-1-(imidazol-4-yl)glycerol 3-phosphate = 3-(imidazol-4-yl)-2-oxopropyl phosphate + H2O [RHEA:11040]
Step 8 of 9: histidinol-phosphatase (EC 3.1.3.15). Genes: ACN38_g9012 (A0A0M8P3V2)
  L-histidinol phosphate + H2O = L-histidinol + phosphate [RHEA:14465]

Pathway: L-histidine biosynthesis (amino-acid biosynthesis) in Penicillium nordicum.
